A KEGG organism pathway
Organism: Chlorella variabilis (Eukaryotes > Plants > Green algae > Trebouxiophyceae)
Projected from a reference pathway through KEGG orthologs, so not all of it need apply to this organism.

Reaction sequence 1 (genes listed for only part of it):
Step 1: 1-Phosphatidyl-D-myo-inositol => 1-Phosphatidyl-1D-myo-inositol 4-phosphate. ATP + 1-Phosphatidyl-D-myo-inositol <=> ADP + 1-Phosphatidyl-1D-myo-inositol 4-phosphate (R03361, EC 2.7.1.67). Catalysed by phosphatidylinositol 4-kinase A: CHLNCDRAFT_134867; phosphatidylinositol 4-kinase B: CHLNCDRAFT_34245.
Step 2: 1-Phosphatidyl-1D-myo-inositol 4-phosphate => 1-Phosphatidyl-D-myo-inositol 4,5-bisphosphate. ATP + 1-Phosphatidyl-1D-myo-inositol 4-phosphate <=> ADP + 1-Phosphatidyl-D-myo-inositol 4,5-bisphosphate (R03469, EC 2.7.1.68). Catalysed by 1-phosphatidylinositol-4-phosphate 5-kinase: CHLNCDRAFT_28877.
Step 3: 1-Phosphatidyl-D-myo-inositol 4,5-bisphosphate => D-myo-Inositol 1,4,5-trisphosphate. Reaction R03435. No gene is listed for this step.
Step 4: D-myo-Inositol 1,4,5-trisphosphate => 1D-myo-Inositol 1,3,4,5-tetrakisphosphate. Reaction R03433. No gene is listed for this step.

Further reactions:
* 1D-myo-Inositol 1,3,4-trisphosphate => D-myo-Inositol 3,4-bisphosphate. 1D-myo-Inositol 1,3,4-trisphosphate + H2O <=> D-myo-Inositol 3,4-bisphosphate + Orthophosphate (R03427, EC 3.1.3.57). Catalysed by 3'(2'), 5'-bisphosphate nucleotidase / inositol polyphosphate 1-phosphatase: CHLNCDRAFT_31694.
* 1D-myo-Inositol 3-phosphate => myo-Inositol. 1D-myo-Inositol 3-phosphate + H2O <=> myo-Inositol + Orthophosphate (R01187, EC 3.1.3.25). Catalysed by myo-inositol-1(or 4)-monophosphatase: CHLNCDRAFT_34459; inositol-phosphate phosphatase / L-galactose 1-phosphate phosphatase: CHLNCDRAFT_34254; inositol-phosphate phosphatase / L-galactose 1-phosphate phosphatase / histidinol-phosphatase: CHLNCDRAFT_58575.
* 1D-myo-Inositol 1,3,4-trisphosphate => 1D-myo-Inositol 1,3,4,6-tetrakisphosphate. ATP + 1D-myo-Inositol 1,3,4-trisphosphate <=> ADP + 1D-myo-Inositol 1,3,4,6-tetrakisphosphate (R03429, EC 2.7.1.159). Catalysed by inositol-1,3,4-trisphosphate 5/6-kinase / inositol-tetrakisphosphate 1-kinase: CHLNCDRAFT_143754; inositol-1,3,4-trisphosphate 5/6-kinase: CHLNCDRAFT_144930.
* Inositol 1-phosphate => myo-Inositol. Inositol 1-phosphate + H2O <=> myo-Inositol + Orthophosphate (R01185, EC 3.1.3.25). Catalysed by myo-inositol-1(or 4)-monophosphatase: CHLNCDRAFT_34459; inositol-phosphate phosphatase / L-galactose 1-phosphate phosphatase: CHLNCDRAFT_34254; inositol-phosphate phosphatase / L-galactose 1-phosphate phosphatase / histidinol-phosphatase: CHLNCDRAFT_58575.
* 3-Oxopropanoate => Acetyl-CoA. 3-Oxopropanoate + CoA + NAD+ <=> Acetyl-CoA + CO2 + NADH + H+ (R00705, EC 1.2.1.18, 1.2.1.27). Catalysed by malonate-semialdehyde dehydrogenase (acetylating) / methylmalonate-semialdehyde dehydrogenase: CHLNCDRAFT_48751.
* 3-Oxopropanoate => Acetyl-CoA. 3-Oxopropanoate + CoA + NADP+ <=> Acetyl-CoA + CO2 + NADPH + H+ (R00706, EC 1.2.1.18). Catalysed by malonate-semialdehyde dehydrogenase (acetylating) / methylmalonate-semialdehyde dehydrogenase: CHLNCDRAFT_48751.
* Glycerone phosphate => D-Glyceraldehyde 3-phosphate. D-Glyceraldehyde 3-phosphate <=> Glycerone phosphate (R01015, EC 5.3.1.1). Catalysed by triosephosphate isomerase (TIM): CHLNCDRAFT_36334, CHLNCDRAFT_56246.
* myo-Inositol => 1-Phosphatidyl-D-myo-inositol. CDP-diacylglycerol + myo-Inositol <=> CMP + 1-Phosphatidyl-D-myo-inositol (R01802, EC 2.7.8.11). Catalysed by CDP-diacylglycerol--inositol 3-phosphatidyltransferase: CHLNCDRAFT_19755.
* 1-Phosphatidyl-1D-myo-inositol 3,5-bisphosphate => 1-Phosphatidyl-1D-myo-inositol 3-phosphate. 1-Phosphatidyl-1D-myo-inositol 3,5-bisphosphate + H2O <=> 1-Phosphatidyl-1D-myo-inositol 3-phosphate + Orthophosphate (R12124, EC 3.1.3.-). Catalysed by phosphatidylinositol 3,5-bisphosphate 5-phosphatase: CHLNCDRAFT_18787.
* 1-Phosphatidyl-1D-myo-inositol 4-phosphate => 1-Phosphatidyl-D-myo-inositol. 1-Phosphatidyl-1D-myo-inositol 4-phosphate + H2O <=> 1-Phosphatidyl-D-myo-inositol + Orthophosphate (R11680, EC 3.1.3.-). Catalysed by phosphatidylinositol 4-phosphatase: CHLNCDRAFT_59012.
* 1D-myo-Inositol 1,4-bisphosphate => myo-Inositol 4-phosphate. 1D-myo-Inositol 1,4-bisphosphate + H2O <=> myo-Inositol 4-phosphate + Orthophosphate (R03393, EC 3.1.3.57). Catalysed by 3'(2'), 5'-bisphosphate nucleotidase / inositol polyphosphate 1-phosphatase: CHLNCDRAFT_31694.
* myo-Inositol 4-phosphate => myo-Inositol. myo-Inositol 4-phosphate + H2O <=> myo-Inositol + Orthophosphate (R01186, EC 3.1.3.25). Catalysed by myo-inositol-1(or 4)-monophosphatase: CHLNCDRAFT_34459; inositol-phosphate phosphatase / L-galactose 1-phosphate phosphatase: CHLNCDRAFT_34254; inositol-phosphate phosphatase / L-galactose 1-phosphate phosphatase / histidinol-phosphatase: CHLNCDRAFT_58575.
* 1D-myo-Inositol 1,3,4-trisphosphate => 1D-myo-Inositol 1,3,4,5-tetrakisphosphate. ATP + 1D-myo-Inositol 1,3,4-trisphosphate <=> ADP + 1D-myo-Inositol 1,3,4,5-tetrakisphosphate (R03428, EC 2.7.1.159). Catalysed by inositol-1,3,4-trisphosphate 5/6-kinase / inositol-tetrakisphosphate 1-kinase: CHLNCDRAFT_143754; inositol-1,3,4-trisphosphate 5/6-kinase: CHLNCDRAFT_144930.
* Phytic acid => 1-Diphosinositol pentakisphosphate. ATP + Phytic acid <=> ADP + 1-Diphosinositol pentakisphosphate (R05799, EC 2.7.4.24). Catalysed by inositol-hexakisphosphate/diphosphoinositol-pentakisphosphate 1-kinase: CHLNCDRAFT_57228.
* 5-PP-InsP5 => 1D-myo-Inositol 1,5-bis(diphosphate) 2,3,4,6-tetrakisphosphate. ATP + 5-PP-InsP5 <=> ADP + 1D-myo-Inositol 1,5-bis(diphosphate) 2,3,4,6-tetrakisphosphate (R08964, EC 2.7.4.24). Catalysed by inositol-hexakisphosphate/diphosphoinositol-pentakisphosphate 1-kinase: CHLNCDRAFT_57228.
* 1D-myo-Inositol 3,4,5,6-tetrakisphosphate <=> 1D-myo-Inositol 1,3,4,5,6-pentakisphosphate. ATP + 1D-myo-Inositol 3,4,5,6-tetrakisphosphate <=> ADP + 1D-myo-Inositol 1,3,4,5,6-pentakisphosphate (R03479, EC 2.7.1.134). Catalysed by inositol-1,3,4-trisphosphate 5/6-kinase / inositol-tetrakisphosphate 1-kinase: CHLNCDRAFT_143754.
* D-Glucose 6-phosphate <=> 1D-myo-Inositol 3-phosphate (R07324, EC 5.5.1.4). Catalysed by myo-inositol-1-phosphate synthase: CHLNCDRAFT_55979.

Other genes on the map:
* CHLNCDRAFT_137903: hypothetical protein

Name of this pathway: Inositol phosphate metabolism - Chlorella variabilis
KEGG pathway cvr00562
Class: Metabolism > Carbohydrate metabolism
